Methane metabolism - Pelagovum pacificum
KEGG pathway ppaf00680
Organism: Pelagovum pacificum (Prokaryotes > Bacteria > Alphaproteobacteria > Pelagovum)
The steps and any description are KEGG's general ones. This genome's genes are matched to them by orthology.
Class: Metabolism > Energy metabolism

Methane is metabolized principally by methanotrophs and methanogens in the global carbon cycle. Methanotrophs consume methane as the only source of carbon, while methanogens produce methane as a metabolic byproduct. Methylotrophs, which are microorganisms that can obtain energy for growth by oxidizing one-carbon compounds, such as methanol and methane, are situated between methanotrophs and methanogens. Methanogens can obtain energy for growth by converting a limited number of substrates to methane under anaerobic conditions. Three types of methanogenic pathways are known: CO2 to methane, methanol to methane, and acetate to methane. Methanogens use 2-mercaptoethanesulfonate (CoM; coenzyme M) as the terminal methyl carrier in methanogenesis and have four enzymes for CoM biosynthesis. Coenzyme B-Coenzyme M heterodisulfide reductase (Hdr), requiring for the final reaction steps of methanogenic pathway, is divided into two types: cytoplasmic HdrABC in most methanogens and membrane-bound HdrED in Methanosarcina species. In methanotrophs and methyltrophs methane is oxidized to form formaldehyde, which is at the diverging point for further oxidation to CO2 for energy source and assimilation for biosynthesis. There are three pathways that convert formaldehyde to C2 or C3 compounds: serine pathway, ribulose monophosphate pathway, and xylulose monophosphate pathway. The first two pathways are found in prokaryotes and the third is found in yeast. As a special case of methylotrophs, various amines can be used as carbon sources in trimethylamine metabolism.

Serine biosynthesis, glycerate-3P => serine (module M00020, complete in this genome):
1) 3-Phospho-D-glycerate => 3-Phosphonooxypyruvate. 3-Phospho-D-glycerate + NAD+ <=> 3-Phosphonooxypyruvate + NADH + H+ (R01513, EC 1.1.1.95). Catalysed by D-3-phosphoglycerate dehydrogenase / 2-oxoglutarate reductase: I8N54_19640.
2) 3-Phosphonooxypyruvate => O-Phospho-L-serine. O-Phospho-L-serine + 2-Oxoglutarate <=> 3-Phosphonooxypyruvate + L-Glutamate (R04173, EC 2.6.1.52). Catalysed by phosphoserine aminotransferase: I8N54_19645.
3) O-Phospho-L-serine => L-Serine. O-Phospho-L-serine + H2O <=> L-Serine + Orthophosphate (R00582, EC 3.1.3.3). Catalysed by phosphoserine phosphatase: serB (I8N54_19650).

Formaldehyde assimilation, serine pathway (module M00346, partly present):
1) Glycine => L-Serine. 5,10-Methylenetetrahydrofolate + Glycine + H2O <=> Tetrahydrofolate + L-Serine (R00945, EC 2.1.2.1). Catalysed by glycine hydroxymethyltransferase: I8N54_01615.
2) L-Serine => Hydroxypyruvate. L-Serine + Glyoxylate <=> Hydroxypyruvate + Glycine (R00588, EC 2.6.1.45). Catalysed by alanine-glyoxylate transaminase / serine-glyoxylate transaminase / serine-pyruvate transaminase: I8N54_06925, I8N54_12025.
3) Hydroxypyruvate => D-Glycerate. Reaction R01388. No gene is listed for this step.
4) D-Glycerate => 2-Phospho-D-glycerate. D-Glycerate + ATP <=> 2-Phospho-D-glycerate + ADP (R08572, EC 2.7.1.165). Catalysed by glycerate 2-kinase: I8N54_07330.
5) 2-Phospho-D-glycerate <=> Phosphoenolpyruvate. 2-Phospho-D-glycerate <=> Phosphoenolpyruvate + H2O (R00658, EC 4.2.1.11). Catalysed by enolase 1/2/3: eno (I8N54_09900).
6) Phosphoenolpyruvate => Oxaloacetate. Reaction R00345. No gene is listed for this step.
7) Oxaloacetate => (S)-Malate. (S)-Malate + NAD+ <=> Oxaloacetate + NADH + H+ (R00342, EC 1.1.1.37). Catalysed by malate dehydrogenase: mdh (I8N54_16915).
8) (S)-Malate => L-Malyl-CoA. Reaction R01256. No gene is listed for this step.
9) L-Malyl-CoA => Glyoxylate. Reaction R00473. No gene is listed for this step.
10) Glyoxylate => Glycine. Reaction R00588 (I8N54_06925, I8N54_12025), as in step 2 of module M00346.

Formaldehyde assimilation, xylulose monophosphate pathway (module M00344, partly present):
1) Formaldehyde => Glycerone. Reaction R01440. No gene is listed for this step.
2) Glycerone => Glycerone phosphate. Reaction R01011. No gene is listed for this step.
3) Glycerone phosphate <=> D-Fructose 1,6-bisphosphate. D-Fructose 1,6-bisphosphate <=> Glycerone phosphate + D-Glyceraldehyde 3-phosphate (R01068, EC 4.1.2.13). Catalysed by fructose-bisphosphate aldolase, class I: I8N54_10290; fructose-bisphosphate aldolase, class II: I8N54_11380.
4) D-Fructose 1,6-bisphosphate => D-Fructose 6-phosphate. D-Fructose 1,6-bisphosphate + H2O <=> D-Fructose 6-phosphate + Orthophosphate (R00762, EC 3.1.3.11). Catalysed by fructose-1,6-bisphosphatase I: I8N54_11375; fructose-1,6-bisphosphatase II / sedoheptulose-1,7-bisphosphatase: glpX (I8N54_03605).

Further reactions:
Acetate <=> Acetyl phosphate. ATP + Acetate <=> ADP + Acetyl phosphate (R00315, EC 2.7.2.1). Catalysed by acetate kinase: I8N54_02230.
Acetate <=> Acetyl-CoA. ATP + Acetate + CoA <=> AMP + Diphosphate + Acetyl-CoA (R00235, EC 6.2.1.1). Catalysed by acetyl-CoA synthetase: acs (I8N54_13965).
(2R)-3-Sulfolactate => 3-Sulfopyruvate. (2R)-3-Sulfolactate + NAD+ <=> 3-Sulfopyruvate + NADH + H+ (R07136, EC 1.1.1.37). Catalysed by malate dehydrogenase: mdh.
Trimethylamine => 2-(Methylthio)ethanesulfonate. Trimethylamine + Coenzyme M <=> 2-(Methylthio)ethanesulfonate + Dimethylamine (R09124, EC 2.1.1.250). Catalysed by trimethylamine---corrinoid protein Co-methyltransferase: I8N54_03510, I8N54_09790.
D-Fructose 6-phosphate => D-Fructose 1,6-bisphosphate. ATP + D-Fructose 6-phosphate <=> ADP + D-Fructose 1,6-bisphosphate (R00756, EC 2.7.1.11). Catalysed by 6-phosphofructokinase 2: I8N54_03940.
L-Serine => 5,10-Methylenetetrahydromethanopterin. L-Serine + 5,6,7,8-Tetrahydromethanopterin <=> 5,10-Methylenetetrahydromethanopterin + Glycine + H2O (R09099, EC 2.1.2.1). Catalysed by glycine hydroxymethyltransferase: I8N54_01615.
2-Phospho-D-glycerate <=> 3-Phospho-D-glycerate (R01518, EC 5.4.2.12). Catalysed by 2,3-bisphosphoglycerate-independent phosphoglycerate mutase: I8N54_17940.
Formate => CO2. Formate + NAD+ <=> H+ + CO2 + NADH (R00519, EC 1.17.1.9). Catalysed by formate dehydrogenase major subunit: fdhF (I8N54_00790); formate dehydrogenase beta subunit: I8N54_03770.
S-(Hydroxymethyl)glutathione => S-Formylglutathione. S-(Hydroxymethyl)glutathione + NAD+ <=> S-Formylglutathione + NADH + H+ (R06983, EC 1.1.1.284). Catalysed by S-(hydroxymethyl)glutathione dehydrogenase / alcohol dehydrogenase: I8N54_19670.
S-Formylglutathione => Formate. S-Formylglutathione + H2O <=> Formate + Glutathione (R00527, EC 3.1.2.12). Catalysed by S-formylglutathione hydrolase: fghA (I8N54_18160).
N-Methyl-L-glutamate => Formaldehyde. N-Methyl-L-glutamate + Acceptor + H2O <=> L-Glutamate + Formaldehyde + Reduced acceptor (R00609, EC 1.5.99.5). Catalysed by methylglutamate dehydrogenase subunit A: I8N54_04180; methylglutamate dehydrogenase subunit B: I8N54_04195; methylglutamate dehydrogenase subunit C: I8N54_04200; methylglutamate dehydrogenase subunit D: I8N54_04205.

Compounds on the reference map, across all species:
CO2; Pyruvate; Acetyl-CoA; Acetate; Oxaloacetate; Glycine; Glyoxylate; Formate; L-Serine; Formaldehyde; Phosphoenolpyruvate; L-Tyrosine; D-Fructose 6-phosphate; Tetrahydrofolate; Glycerone phosphate; D-Glyceraldehyde 3-phosphate; Methanol; 5,10-Methylenetetrahydrofolate; (S)-Malate; Hydroxypyruvate; Glycerone; 3-Phospho-D-glycerate; D-Ribulose 5-phosphate; Methylamine; Acetyl phosphate; D-Xylulose 5-phosphate; CO; D-Glycerate; 2-Oxoadipate; D-Fructose 1,6-bisphosphate; Tyramine; Dimethylamine; Trimethylamine; Sulfoacetaldehyde; 2-Phospho-D-glycerate; Methanofuran; Coenzyme F420; Formylmethanofuran; O-Phospho-L-serine; S-Formylglutathione; N-Methyl-L-glutamate; Reduced coenzyme F420; Trimethylamine N-oxide; 5,6,7,8-Tetrahydromethanopterin; 5-Formyl-5,6,7,8-tetrahydromethanopterin; Methane; 3-Phosphonooxypyruvate; Coenzyme M; 2-(Methylthio)ethanesulfonate; 5,10-Methenyltetrahydromethanopterin; L-Malyl-CoA; 5,10-Methylenetetrahydromethanopterin; 5-Methyl-5,6,7,8-tetrahydromethanopterin; Coenzyme B; 5-Amino-6-(1-D-ribitylamino)uracil; Coenzyme M 7-mercaptoheptanoylthreonine-phosphate heterodisulfide; 3-Sulfopyruvate; D-arabino-Hex-3-ulose 6-phosphate; (2R)-O-Phospho-3-sulfolactate; (2R)-3-Sulfolactate; S-(Hydroxymethyl)glutathione; (R)-(Homo)2-citrate; 2-Oxopimelate; 2-Oxosuberate; 7-Oxoheptanoic acid; 7-Mercaptoheptanoic acid; 7-Mercaptoheptanoylthreonine; (-)-threo-Iso(homo)2-citrate; (R)-(Homo)3-citrate; (-)-threo-Iso(homo)3-citrate; 5-Methyl-H4SPT; Tetrahydrosarcinapterin; Coenzyme F420-3; Coenzyme F420-1; Coenzyme F420-0; 7,8-Didemethyl-8-hydroxy-5-deazariboflavin; (2S)-Lactyl-2-diphospho-5'-guanosine; (2S)-2-Phospholactate; cis-(Homo)2-aconitate; cis-(Homo)3-aconitate; gamma-Glutamyltyramine; (5-Formylfuran-3-yl)methyl phosphate; [5-(Aminomethyl)furan-3-yl]methyl phosphate; [5-(Aminomethyl)furan-3-yl]methyl diphosphate; (4-{4-[2-(gamma-L-Glutamylamino)ethyl]phenoxymethyl}furan-2-yl)methanamine; 5-Amino-5-(4-hydroxybenzyl)-6-(D-ribitylimino)-5,6-dihydrouracil; Dehydro coenzyme F420-0; Enolpyruvoyl-2-diphospho-5'-guanosine

Modules complete in this genome:
Serine biosynthesis, glycerate-3P => serine (M00020)

Related pathways:
Glycolysis / Gluconeogenesis; Pentose phosphate pathway; Glycine, serine and threonine metabolism; Lysine biosynthesis; Glyoxylate and dicarboxylate metabolism; Other carbon fixation pathways; Riboflavin metabolism; Folate biosynthesis; Nitrogen metabolism; Sulfur metabolism
